Organism: Mus musculus (translated from human by orthology)

Regulation collected from pathway and interaction resources:
Map3k14 (Mitogen-activated protein kinase kinase kinase 14) acts on [this gene product] [PhosphoPoint, SPIKE; PMID 14743216, 17145710]
Signalling regulators without a cited paper, each acts on [this gene product]: Akt1 [PhosphoSite]
Signalling regulators without a cited paper, each activates [this gene product]: Eif1, Eif1a, Eif1ax, Eif2s2, Eif5, Eif5b, Eif6, Rps6kb1 [Wang]
Gabpa (GA-binding protein alpha chain) induces transcription of [this gene product] [TRRUST, DoRothEA confidence D; PMID 12463423]
Gabpb2 (GA-binding protein subunit beta-2) regulates transcription of [this gene product] [TRRUST; PMID 12463423]
Sp1 induces transcription of [this gene product] [ExTRI, RegNetwork, TRED, TRRUST, DoRothEA confidence A; PMID 12463423]
Tal1 (T-cell acute lymphocytic leukemia protein 1 homolog) represses transcription of [this gene product] [Pavlidis2021; PMID 16621969]
Phosphorylation at Thr10 by Akt1 [PhosphoSite]
Phosphorylation at Thr88 by Akt1 [PhosphoSite]
Phosphorylation at Ser112 by Akt1 [PhosphoSite]
Binding partners, no direction known: Atf7ip [HPRD, SPIKE; PMID 15231748]; Ccdc50 [HPRD, SPIKE; PMID 16169070]; Ddit3 [HPRD, SPIKE; PMID 10713066, 16189514]; Ddit3 [HPRD, SPIKE; PMID 10713066, 16189514]; Ddx21 [HINT, SPIKE; PMID 33961781, 35271311, 17353931]; Edem2 [HPRD, SPIKE; PMID 16169070]; Eif2s1 [HINT, Wang; PMID 37802027]; Eif3a [HINT, Wang; PMID 32680882, 32883864, 33289941, 35489072, 37802027, 38287194, 38641729]; Hsp90aa1 [HPRD, IntAct, Lit-BM-17, SPIKE; PMID 16169070, 25416956, 16263121]; Lyar [HINT, SPIKE; PMID 17353931, 33961781]; Parp1 [BioGRID, HPRD; PMID 11790116]; Rpl11 [HINT, Wang; PMID 33961781, 35271311]; Rpl19 [HINT, Wang; PMID 33961781, 35271311]; Rpl30 [HINT, Wang; PMID 31160784]; Rpl4 [HINT, Wang; PMID 33961781, 35271311]; Rpl7a [HINT, Wang; PMID 23636399, 25901680, 25957688, 27665925, 29143818, 31080011, 31160784, 32268098, 32680882, 32687489, 33009412, 33961781, 36259929, 36302773, 37020024, 37992713, 38227611]; Rpl8 [HINT, Wang; PMID 25901680, 31080011, 31160784, 32268098, 32680882, 33009412, 33961781, 36259929, 37992713, 38227611]; Rps11 [HINT, Wang; PMID 28723557, 33961781, 35271311]; Rps14 [HINT, IntAct, Wang; PMID 23636399, 25901680, 25957688, 26155016, 27665925, 28723557, 28732596, 29143818, 29401259, 29875412, 31080011, 31160784, 32268098, 32680882, 32687489, 32744497, 32883864, 32908316, 32995777, 33009412, 33208940, 33289941, 33908345, 33961781, 34516797, 35489072, 35732735, 36259929, 36321656, 36951107, 37020024, 37733586, 37802027, 37992713, 38227611, 38287194, 38641729, 30021884]; Rps16 [HINT, Wang; PMID 33961781, 35271311]; Rps17 [HINT, Wang; PMID 23636399, 25901680, 25957688, 26155016, 27665925, 28723557, 28732596, 29143818, 29401259, 29875412, 31080011, 31160784, 32268098, 32680882, 32687489, 32744497, 32883864, 32908316, 32995777, 33009412, 33208940, 33289941, 35489072, 35732735, 36259929, 36302773, 36951107, 37020024, 37733586, 37802027, 37992713, 38227611, 38287194, 38641729]; Rps26 [HINT, Wang; PMID 23636399, 25901680, 25957688, 26155016, 27665925, 28723557, 28732596, 29143818, 29875412, 31080011, 31160784, 32268098, 32680882, 32687489, 32744497, 32883864, 32908316, 32995777, 33009412, 33208940, 33289941, 33908345, 35489072, 35732735, 36259929, 36951107, 37020024, 37733586, 37802027, 37992713, 38227611, 38287194, 38641729]; Sap18b [HPRD, SPIKE; PMID 16169070]; Sod2 [HPRD, SPIKE; PMID 16169070]; Toe1 [HPRD, SPIKE; PMID 16169070]

Target: Rps3a
Identifier: P97351
Protein name: Small ribosomal subunit protein eS1